Organism: Oryza sativa Kitaake
Source: MapMan bin assignment (PLAZA 5.0)

Genes assigned to this bin (2):
- OsKitaake05g101700
- OsKitaake10g071200

MapMan bin: Lipid metabolism > fatty acid biosynthesis > acetyl-CoA carboxylation > monomeric acetyl-CoA carboxylase
Identifier: 5.1.3.1
Parent bin: Lipid metabolism > fatty acid biosynthesis > acetyl-CoA carboxylation
